# D-Amino acid metabolism - Acinetobacter bouvetii
KEGG pathway abou00470
Organism: Acinetobacter bouvetii (Prokaryotes > Bacteria > other Gammaproteobacteria > Acinetobacter)
Derived from the reference map by orthology, which does not show that the pathway is active here.
Class: Metabolism > Metabolism of other amino acids

[Reactions]
L-Alanine <=> D-Alanine (R00401, EC 5.1.1.1). Catalysed by alanine racemase: dadX (ACBO_07100), alr (ACBO_18780).
D-Alanine => D-Alanyl-D-alanine. ATP + 2 D-Alanine <=> ADP + Orthophosphate + D-Alanyl-D-alanine (R01150, EC 6.3.2.4). Catalysed by D-alanine-D-alanine ligase: ddlB (ACBO_29830).
D-Glutamate => UDP-N-acetylmuramoyl-L-alanyl-D-glutamate. ATP + UDP-N-acetylmuramoyl-L-alanine + D-Glutamate <=> ADP + Orthophosphate + UDP-N-acetylmuramoyl-L-alanyl-D-glutamate (R02783, EC 6.3.2.9). Catalysed by UDP-N-acetylmuramoylalanine--D-glutamate ligase: murD (ACBO_02230).
L-Glutamate <=> D-Glutamate (R00260, EC 5.1.1.3). Catalysed by glutamate racemase: murI (ACBO_28030).
D-Phenylalanine => Phenylpyruvate. D-Phenylalanine + H2O + Quinone <=> Phenylpyruvate + Ammonia + Hydroquinone (R01374, EC 1.4.5.1). Catalysed by D-amino-acid dehydrogenase: dadA (ACBO_07090), dadA3 (ACBO_17550).
LL-2,6-Diaminoheptanedioate <=> meso-2,6-Diaminoheptanedioate (R02735, EC 5.1.1.7). Catalysed by diaminopimelate epimerase: dapF (ACBO_21560).
meso-2,6-Diaminoheptanedioate => L-Lysine. meso-2,6-Diaminoheptanedioate <=> L-Lysine + CO2 (R00451, EC 4.1.1.20). Catalysed by diaminopimelate decarboxylase: lysA (ACBO_21570).
